Organism: Bacillus gaemokensis. Proteins placed by automatic annotation (unreviewed entries).

Member: diglucosyl diacylglycerol synthase (1,6-linking) (EC 2.4.1.315). Genes: ugtP (BAGA_20215, A0A073K4Q1)
  a 1,2-diacyl-3-O-(beta-D-glucopyranosyl)-sn-glycerol + UDP-alpha-D-glucose = a 1,2-diacyl-3-O-(beta-D-Glc-(1->6)-beta-D-Glc)-sn-glycerol + UDP + H(+) [RHEA:39031]
  a 1,2-diacyl-sn-glycerol + UDP-alpha-D-glucose = a 1,2-diacyl-3-O-(beta-D-glucopyranosyl)-sn-glycerol + UDP + H(+) [RHEA:17285]
  a 1,2-diacyl-3-O-(beta-D-Glc-(1->6)-beta-D-Glc)-sn-glycerol + UDP-alpha-D-glucose = a 1,2-diacyl-3-O-(beta-D-Glc-(1->6)-beta-D-Glc-(1->6)-beta-D-Glc)-sn-glycerol + UDP + H(+) [RHEA:39027]

Pathway: diglucosyl-diacylglycerol biosynthesis (glycolipid metabolism) in Bacillus gaemokensis.
